One subsystem of EMBL GEMs Thermocrispum municipale DSM 44069, a genome-scale metabolic model of Thermocrispum municipale DSM 44069: 3 reactions and 2 genes.
The model file names no subsystems; reactions are grouped by the subsystem or pathway that their identifiers have in BiGG, VMH, KEGG or MetaCyc, so a group may be only a fragment of its pathway.

1. DCTP deaminase, EC 3.5.4.13
   CTP + H+ + H2O => Ammonium + UTP  (cytosol)
   Genes: WP_028851753.1

2. ITP:cytidine 5'-phosphotransferase, EC 2.7.1.48
   Cytidine + ITP => CMP + H+ + IDP  (cytosol)
   Genes: WP_043661397.1

3. Uridine kinase (ITP:Uridine), EC 2.7.1.48
   ITP + Uridine => H+ + IDP + UMP  (cytosol)
   Genes: WP_043661397.1

Subsystem: Pyrimidine metabolism